AC198403.3_FG001 targets
Zea mays, PlantRegMap

Family: ERF
Method: promoter motif matches that lie in conserved elements or pass the FunTFBS conservation filter

Targets with a functional binding site (FunTFBS) (364):
AC155610.2_FG009, AC182617.3_FG001, AC183514.3_FG006, AC186524.3_FG006, AC188838.3_FG005, AC189879.3_FG003, AC190934.3_FG003, AC193630.3_FG004, AC193632.2_FG002, AC194214.3_FG002, AC197140.2_FG001, AC197340.3_FG003, AC197705.4_FG006, AC202172.3_FG004, AC204359.3_FG005, AC205122.4_FG007, AC205695.3_FG008, AC207619.3_FG001, AC208201.3_FG003, AC208327.4_FG003, AC210834.4_FG005, AC210834.4_FG006, AC210834.4_FG011, AC210834.4_FG012, AC210834.4_FG013,
AC211737.3_FG012, AC213884.3_FG002, AC214503.3_FG004, AC216247.3_FG001, AC225147.4_FG002, AC225790.2_FG003, AC229978.2_FG002, AC233851.1_FG008, AC233895.1_FG001, AC233922.1_FG008, AC233959.1_FG003, AC234164.1_FG004, AC234520.1_FG005, GRMZM2G000737, GRMZM2G001145, GRMZM2G001524, GRMZM2G003028, GRMZM2G003551, GRMZM2G004480, GRMZM2G006080, GRMZM2G007369, GRMZM2G008663, GRMZM2G009412, GRMZM2G009936, GRMZM2G010075,
GRMZM2G015648, GRMZM2G017187, GRMZM2G017421, GRMZM2G018074, GRMZM2G018593, GRMZM2G019746, GRMZM2G020840, GRMZM2G028622, GRMZM2G029824, GRMZM2G030712, GRMZM2G033388, GRMZM2G034096, GRMZM2G035594, GRMZM2G035701, GRMZM2G035820, GRMZM2G036099, GRMZM2G037493, GRMZM2G038882, GRMZM2G039129, GRMZM2G039776, GRMZM2G039934, GRMZM2G040207, GRMZM2G040970, GRMZM2G043226, GRMZM2G043530,
GRMZM2G043569, GRMZM2G043854, GRMZM2G044237, GRMZM2G044550, GRMZM2G045314, GRMZM2G046468, GRMZM2G047316, GRMZM2G047774, GRMZM2G047818, GRMZM2G048243, GRMZM2G048591, GRMZM2G048651, GRMZM2G048697, GRMZM2G049893, GRMZM2G050628, GRMZM2G051836, GRMZM2G053231, GRMZM2G053882, GRMZM2G053890, GRMZM2G054537, GRMZM2G055070, GRMZM2G055809, GRMZM2G056645, GRMZM2G056989, GRMZM2G058783,
GRMZM2G059445, GRMZM2G062199, GRMZM2G063798, GRMZM2G064644, GRMZM2G066101, GRMZM2G066400, GRMZM2G066650, GRMZM2G067865, GRMZM2G068091, GRMZM2G068179, GRMZM2G068323, GRMZM2G068471, GRMZM2G068973, GRMZM2G069486, GRMZM2G070520, GRMZM2G071645, GRMZM2G073982, GRMZM2G074094, GRMZM2G075628, GRMZM2G081888, GRMZM2G082855, GRMZM2G085825, GRMZM2G087753, GRMZM2G088980, GRMZM2G089676,
GRMZM2G089850, GRMZM2G089876, GRMZM2G089936, GRMZM2G090500, GRMZM2G092165, GRMZM2G093446, GRMZM2G095043, GRMZM2G095552, GRMZM2G095663, GRMZM2G095689, GRMZM2G096690, GRMZM2G096814, GRMZM2G097229, GRMZM2G097249, GRMZM2G098129, GRMZM2G099186, GRMZM2G099317, GRMZM2G100012, GRMZM2G101405, GRMZM2G101689, GRMZM2G103258, GRMZM2G104047, GRMZM2G104307, GRMZM2G104925, GRMZM2G105005,
GRMZM2G106216, GRMZM2G106222, GRMZM2G107984, GRMZM2G108348, GRMZM2G109586, GRMZM2G110328, GRMZM2G111491, GRMZM2G111962, GRMZM2G113052, GRMZM2G114617, GRMZM2G115047, GRMZM2G115817, GRMZM2G115981, GRMZM2G117346, GRMZM2G117441, GRMZM2G117786, GRMZM2G118714, GRMZM2G118917, GRMZM2G119657, GRMZM2G121460, GRMZM2G122335, GRMZM2G122750, GRMZM2G123063, GRMZM2G124239, GRMZM2G124921,
GRMZM2G126913, GRMZM2G127546, GRMZM2G128358, GRMZM2G128608, GRMZM2G129403, GRMZM2G129554, GRMZM2G129681, GRMZM2G129973, GRMZM2G130864, GRMZM2G133749, GRMZM2G134749, GRMZM2G134806, GRMZM2G134862, GRMZM2G134982, GRMZM2G136313, GRMZM2G137161, GRMZM2G137550, GRMZM2G137673, GRMZM2G137961, GRMZM2G138475, GRMZM2G138505, GRMZM2G138686, GRMZM2G138774, GRMZM2G140809, GRMZM2G140893,
GRMZM2G141647, GRMZM2G142640, GRMZM2G143210, GRMZM2G143480, GRMZM2G143854, GRMZM2G145242, GRMZM2G145370, GRMZM2G145504, GRMZM2G146518, GRMZM2G147046, GRMZM2G147809, GRMZM2G147857, GRMZM2G149254, GRMZM2G149649, GRMZM2G150478, GRMZM2G152815, GRMZM2G153586, GRMZM2G154496, GRMZM2G154721, GRMZM2G156206, GRMZM2G156910, GRMZM2G157269, GRMZM2G158204, GRMZM2G159828, GRMZM2G160417,
GRMZM2G161263, GRMZM2G161780, GRMZM2G162154, GRMZM2G163227, GRMZM2G164318, GRMZM2G165011, GRMZM2G166833, GRMZM2G167787, GRMZM2G169535, GRMZM2G169548, GRMZM2G170388, GRMZM2G170420, GRMZM2G170457, GRMZM2G173770, GRMZM2G174757, GRMZM2G176131, GRMZM2G176141, GRMZM2G177284, GRMZM2G179616, GRMZM2G180166, GRMZM2G180205, GRMZM2G180435, GRMZM2G180863, GRMZM2G301172, GRMZM2G307756,
GRMZM2G309933, GRMZM2G319130, GRMZM2G319281, GRMZM2G320099, GRMZM2G322506, GRMZM2G328904, GRMZM2G329484, GRMZM2G335146, GRMZM2G335359, GRMZM2G337068, GRMZM2G338205, GRMZM2G338696, GRMZM2G338916, GRMZM2G340756, GRMZM2G342655, GRMZM2G344924, GRMZM2G354123, GRMZM2G354376, GRMZM2G354460, GRMZM2G355742, GRMZM2G358238, GRMZM2G359333, GRMZM2G360907, GRMZM2G362631, GRMZM2G366802,
GRMZM2G367001, GRMZM2G367355, GRMZM2G368491, GRMZM2G369394, GRMZM2G371606, GRMZM2G372877, GRMZM2G374385, GRMZM2G379445, GRMZM2G385605, GRMZM2G396927, GRMZM2G399311, GRMZM2G400109, GRMZM2G405662, GRMZM2G405804, GRMZM2G405815, GRMZM2G408598, GRMZM2G413717, GRMZM2G414569, GRMZM2G414848, GRMZM2G417496, GRMZM2G419342, GRMZM2G421541, GRMZM2G423472, GRMZM2G424348, GRMZM2G426847,
GRMZM2G428933, GRMZM2G431412, GRMZM2G431821, GRMZM2G432644, GRMZM2G432918, GRMZM2G434363, GRMZM2G436226, GRMZM2G436328, GRMZM2G439668, GRMZM2G439814, GRMZM2G439884, GRMZM2G442763, GRMZM2G443265, GRMZM2G443715, GRMZM2G447965, GRMZM2G453078, GRMZM2G453494, GRMZM2G457003, GRMZM2G459861, GRMZM2G460860, GRMZM2G462803, GRMZM2G463525, GRMZM2G464754, GRMZM2G465444, GRMZM2G466578,
GRMZM2G468367, GRMZM2G470461, GRMZM2G470556, GRMZM2G471335, GRMZM2G474798, GRMZM2G477872, GRMZM2G478665, GRMZM2G480687, GRMZM2G496991, GRMZM2G529003, GRMZM2G543920, GRMZM2G544539, GRMZM2G565140, GRMZM2G700839, GRMZM2G703807, GRMZM2G704335, GRMZM5G800598, GRMZM5G807019, GRMZM5G808853, GRMZM5G809156, GRMZM5G821267, GRMZM5G829738, GRMZM5G839384, GRMZM5G848542, GRMZM5G849284,
GRMZM5G849527, GRMZM5G851617, GRMZM5G855860, GRMZM5G858471, GRMZM5G862936, GRMZM5G866336, GRMZM5G878365, GRMZM5G882378, GRMZM5G884325, GRMZM5G890665, GRMZM5G892151, GRMZM5G892991, GRMZM6G911845, IPT4

Targets with a motif in a conserved element (1562):
AC149475.2_FG005, AC149475.2_FG007, AC149818.2_FG008, AC149828.2_FG004, AC155352.2_FG001, AC155376.2_FG004, AC155376.2_FG005, AC155624.2_FG011, AC166636.1_FG009, AC177899.2_FG009, AC177946.2_FG004, AC182615.4_FG001, AC186166.3_FG008, AC186287.7_FG005, AC186592.3_FG002, AC186663.3_FG006, AC186789.4_FG001, AC186897.4_FG016, AC187157.4_FG002, AC187157.4_FG005, AC187551.3_FG002, AC190507.1_FG007, AC190570.3_FG003, AC191071.3_FG001, AC191073.2_FG003,
AC191676.3_FG011, AC192240.3_FG005, AC193786.3_FG005, AC194022.3_FG014, AC194032.3_FG010, AC194056.3_FG008, AC194112.3_FG001, AC194298.3_FG005, AC194341.4_FG002, AC194341.4_FG003, AC194452.3_FG001, AC194734.3_FG004, AC194863.3_FG007, AC194914.3_FG002, AC194970.5_FG002, AC194970.5_FG005, AC194970.5_FG009, AC195235.3_FG003, AC195331.3_FG008, AC195340.3_FG004, AC195347.4_FG004, AC195860.3_FG006, AC195980.2_FG004, AC196059.3_FG003, AC196259.2_FG010,
AC196475.3_FG004, AC196637.2_FG002, AC197355.3_FG001, AC197705.4_FG007, AC197738.3_FG007, AC198923.4_FG002, AC199315.4_FG002, AC199526.5_FG003, AC199703.3_FG003, AC199782.5_FG001, AC200099.4_FG003, AC200106.4_FG003, AC200210.1_FG006, AC200753.3_FG003, AC202107.3_FG001, AC202855.3_FG004, AC203031.3_FG002, AC203227.3_FG001, AC203535.4_FG007, AC203571.3_FG001, AC203753.4_FG007, AC203841.3_FG002, AC203955.3_FG002, AC203985.4_FG005, AC204017.4_FG003,
AC204292.4_FG002, AC204292.4_FG005, AC204387.3_FG002, AC204530.4_FG003, AC204821.3_FG004, AC204897.3_FG007, AC204931.3_FG004, AC205100.3_FG001, AC205413.4_FG002, AC205466.3_FG003, AC205703.4_FG002, AC205709.3_FG001, AC206223.3_FG006, AC206223.3_FG010, AC206547.2_FG002, AC206634.3_FG004, AC206768.3_FG005, AC207024.3_FG002, AC207189.4_FG002, AC207342.3_FG007, AC207656.3_FG002, AC208341.4_FG008, AC208348.3_FG012, AC208458.3_FG011, AC209374.4_FG002,
AC209698.3_FG004, AC209705.3_FG004, AC209710.4_FG002, AC209845.4_FG010, AC209858.4_FG004, AC210013.4_FG011, AC210013.4_FG012, AC210598.3_FG003, AC210616.4_FG005, AC210816.3_FG006, AC210961.3_FG002, AC212000.3_FG001, AC212574.4_FG002, AC212685.3_FG001, AC212809.2_FG002, AC213050.3_FG002, AC213099.3_FG001, AC213670.4_FG004, AC214350.3_FG007, AC214648.3_FG001, AC215201.3_FG003, AC215509.2_FG002, AC215690.3_FG002, AC216067.3_FG002, AC216247.3_FG005,
AC217050.4_FG004, AC217264.3_FG002, AC217358.3_FG005, AC217370.3_FG003, AC217374.3_FG001, AC217499.3_FG001, AC217887.3_FG004, AC217975.3_FG001, AC217978.3_FG001, AC218035.3_FG004, AC218988.3_FG003, AC219020.4_FG002, AC225718.2_FG006, AC225718.2_FG009, AC226221.2_FG011, AC229873.1_FG003, AC231745.1_FG003, AC231747.1_FG001, AC233850.1_FG003, AC233850.1_FG009, AC233851.1_FG014, AC233894.1_FG005, AC233898.1_FG003, AC233899.1_FG002, AC233922.1_FG005,
AC233938.1_FG003, AC233952.1_FG006, AC233979.1_FG007, AC234157.1_FG002, AC234157.1_FG003, AC234161.1_FG010, AC234166.1_FG001, AC234175.1_FG010, AC234185.1_FG002, AC234203.1_FG010, AC234520.1_FG003, AC234522.1_FG005, AC234575.1_FG003, AC235544.1_FG006, AO1, AO2, CNR6, EF517601.1_FG010, ERA1, GRMZM2G000071, GRMZM2G000339, GRMZM2G000427, GRMZM2G000610, GRMZM2G000719, GRMZM2G000764,
GRMZM2G000818, GRMZM2G001195, GRMZM2G001289, GRMZM2G001297, GRMZM2G001401, GRMZM2G001676, GRMZM2G001699, GRMZM2G001924, GRMZM2G002225, GRMZM2G002687, GRMZM2G002993, GRMZM2G003157, GRMZM2G003488, GRMZM2G003565, GRMZM2G003835, GRMZM2G004087, GRMZM2G004352, GRMZM2G004741, GRMZM2G004949, GRMZM2G005016, GRMZM2G005209, GRMZM2G005459, GRMZM2G005557, GRMZM2G005788, GRMZM2G005818,
GRMZM2G005973, GRMZM2G006493, GRMZM2G007097, GRMZM2G007713, GRMZM2G007922, GRMZM2G008374, GRMZM2G008611, GRMZM2G008765, GRMZM2G009114, GRMZM2G009442, GRMZM2G009448, GRMZM2G009795, GRMZM2G010333, GRMZM2G010349, GRMZM2G011015, GRMZM2G011068, GRMZM2G011169, GRMZM2G011281, GRMZM2G011355, GRMZM2G011385, GRMZM2G011947, GRMZM2G012328, GRMZM2G012405, GRMZM2G012879, GRMZM2G013038,
GRMZM2G013191, GRMZM2G013283, GRMZM2G013519, GRMZM2G013563, GRMZM2G013588, GRMZM2G013688, GRMZM2G013695, GRMZM2G013915, GRMZM2G013970, GRMZM2G013981, GRMZM2G015073, GRMZM2G015352, GRMZM2G015596, GRMZM2G015603, GRMZM2G016546, GRMZM2G016671, GRMZM2G016866, GRMZM2G017087, GRMZM2G017197, GRMZM2G017223, GRMZM2G017409, GRMZM2G017416, GRMZM2G017671, GRMZM2G018148, GRMZM2G018197,
GRMZM2G019799, GRMZM2G019812, GRMZM2G019879, GRMZM2G020285, GRMZM2G020291, GRMZM2G020728, GRMZM2G020953, GRMZM2G021243, GRMZM2G021319, GRMZM2G021470, GRMZM2G021483, GRMZM2G021514, GRMZM2G021549, GRMZM2G021567, GRMZM2G021834, GRMZM2G022283, GRMZM2G022563, GRMZM2G022797, GRMZM2G022907, GRMZM2G023399, GRMZM2G023401, GRMZM2G023418, GRMZM2G024151, GRMZM2G024310, GRMZM2G024348,
GRMZM2G024354, GRMZM2G024391, GRMZM2G024576, GRMZM2G024622, GRMZM2G024838, GRMZM2G025222, GRMZM2G025340, GRMZM2G025939, GRMZM2G026174, GRMZM2G027068, GRMZM2G027070, GRMZM2G027166, GRMZM2G027451, GRMZM2G027728, GRMZM2G027794, GRMZM2G028125, GRMZM2G028188, GRMZM2G028353, GRMZM2G028501, GRMZM2G029194, GRMZM2G029258, GRMZM2G029382, GRMZM2G029506, GRMZM2G029552, GRMZM2G029859,
GRMZM2G030118, GRMZM2G030122, GRMZM2G030144, GRMZM2G030169, GRMZM2G030197, GRMZM2G030228, GRMZM2G030594, GRMZM2G031461, GRMZM2G031477, GRMZM2G031493, GRMZM2G031677, GRMZM2G031724, GRMZM2G031859, GRMZM2G032024, GRMZM2G032280, GRMZM2G032367, GRMZM2G032384, GRMZM2G034276, GRMZM2G034383, GRMZM2G034430, GRMZM2G034690, GRMZM2G034877, GRMZM2G034927, GRMZM2G034947, GRMZM2G035017,
GRMZM2G035045, GRMZM2G035103, GRMZM2G035821, GRMZM2G035839, GRMZM2G037150, GRMZM2G037286, GRMZM2G037461, GRMZM2G037624, GRMZM2G037768, GRMZM2G038170, GRMZM2G038669, GRMZM2G039173, GRMZM2G039826, GRMZM2G039906, GRMZM2G039945, GRMZM2G040145, GRMZM2G040161, GRMZM2G040182, GRMZM2G041797, GRMZM2G041930, GRMZM2G042195, GRMZM2G042598, GRMZM2G042867, GRMZM2G042992, GRMZM2G043238,
GRMZM2G043383, GRMZM2G043453, GRMZM2G043464, GRMZM2G043501, GRMZM2G043948, GRMZM2G044023, GRMZM2G044044, GRMZM2G044337, GRMZM2G044552, GRMZM2G044557, GRMZM2G044744, GRMZM2G045401, GRMZM2G045645, GRMZM2G045714, GRMZM2G045854, GRMZM2G045970, GRMZM2G045971, GRMZM2G046609, GRMZM2G046968, GRMZM2G047128, GRMZM2G047705, GRMZM2G047732, GRMZM2G047889, GRMZM2G048281, GRMZM2G048294,
GRMZM2G048392, GRMZM2G048470, GRMZM2G048482, GRMZM2G048537, GRMZM2G049487, GRMZM2G049681, GRMZM2G049730, GRMZM2G049954, GRMZM2G050305, GRMZM2G050501, GRMZM2G050553, GRMZM2G050556, GRMZM2G050765, GRMZM2G051842, GRMZM2G051932, GRMZM2G052006, GRMZM2G052457, GRMZM2G052515, GRMZM2G052606, GRMZM2G052619, GRMZM2G053434, GRMZM2G053500, GRMZM2G053627, GRMZM2G053711, GRMZM2G053909,
GRMZM2G054136, GRMZM2G054250, GRMZM2G054332, GRMZM2G054350, GRMZM2G054615, GRMZM2G055135, GRMZM2G055243, GRMZM2G055263, GRMZM2G055917, GRMZM2G056403, GRMZM2G056582, GRMZM2G056804, GRMZM2G056842, GRMZM2G057413, GRMZM2G057611, GRMZM2G057623, GRMZM2G058481, GRMZM2G058702, GRMZM2G058870, GRMZM2G058881, GRMZM2G058948, GRMZM2G059021, GRMZM2G059039, GRMZM2G059167, GRMZM2G059252,
GRMZM2G060160, GRMZM2G060170, GRMZM2G060383, GRMZM2G060630, GRMZM2G060723, GRMZM2G060918, GRMZM2G061472, GRMZM2G061602, GRMZM2G061672, GRMZM2G061681, GRMZM2G062635, GRMZM2G063048, GRMZM2G063279, GRMZM2G063369, GRMZM2G063700, GRMZM2G063723, GRMZM2G063875, GRMZM2G063988, GRMZM2G064139, GRMZM2G064255, GRMZM2G064328, GRMZM2G064344, GRMZM2G064603, GRMZM2G064630, GRMZM2G064640,
GRMZM2G064753, GRMZM2G064804, GRMZM2G064914, GRMZM2G064962, GRMZM2G065021, GRMZM2G065044, GRMZM2G065268, GRMZM2G065532, GRMZM2G065538, GRMZM2G065971, GRMZM2G066222, GRMZM2G066440, GRMZM2G066460, GRMZM2G066469, GRMZM2G066615, GRMZM2G066784, GRMZM2G066961, GRMZM2G066981, GRMZM2G067299, GRMZM2G067456, GRMZM2G067522, GRMZM2G067555, GRMZM2G068011, GRMZM2G068352, GRMZM2G068465,
GRMZM2G068690, GRMZM2G069061, GRMZM2G069195, GRMZM2G069365, GRMZM2G069422, GRMZM2G069649, GRMZM2G070239, GRMZM2G070242, GRMZM2G070369, GRMZM2G070633, GRMZM2G070708, GRMZM2G070978, GRMZM2G071042, GRMZM2G071304, GRMZM2G071659, GRMZM2G072156, GRMZM2G072671, GRMZM2G072911, GRMZM2G072973, GRMZM2G073026, GRMZM2G073433, GRMZM2G073928, GRMZM2G074300, GRMZM2G074423, GRMZM2G074540,
GRMZM2G074543, GRMZM2G074773, GRMZM2G074792, GRMZM2G074811, GRMZM2G075039, GRMZM2G075101, GRMZM2G075153, GRMZM2G075260, GRMZM2G075320, GRMZM2G075408, GRMZM2G075610, GRMZM2G076114, GRMZM2G076423, GRMZM2G076602, GRMZM2G076778, GRMZM2G076950, GRMZM2G077054, GRMZM2G077114, GRMZM2G077125, GRMZM2G077222, GRMZM2G077258, GRMZM2G077336, GRMZM2G077437, GRMZM2G077546, GRMZM2G077828,
GRMZM2G078382, GRMZM2G078412, GRMZM2G078458, GRMZM2G078569, GRMZM2G079316, GRMZM2G079954, GRMZM2G080139, GRMZM2G080168, GRMZM2G080176, GRMZM2G080295, GRMZM2G080746, GRMZM2G080898, GRMZM2G081160, GRMZM2G081774, GRMZM2G081826, GRMZM2G081907, GRMZM2G082613, GRMZM2G082794, GRMZM2G083262, GRMZM2G083572, GRMZM2G083850, GRMZM2G083886, GRMZM2G084397, GRMZM2G085199, GRMZM2G085427,
GRMZM2G085467, GRMZM2G085675, GRMZM2G085747, GRMZM2G086237, GRMZM2G086258, GRMZM2G086346, GRMZM2G086876, GRMZM2G086925, GRMZM2G087172, GRMZM2G087201, GRMZM2G087233, GRMZM2G087513, GRMZM2G087570, GRMZM2G087719, GRMZM2G087806, GRMZM2G088653, GRMZM2G088736, GRMZM2G089050, GRMZM2G089136, GRMZM2G089343, GRMZM2G089406, GRMZM2G089673, GRMZM2G090122, GRMZM2G090328, GRMZM2G090865,
GRMZM2G091362, GRMZM2G091592, GRMZM2G091595, GRMZM2G091845, GRMZM2G092174, GRMZM2G092223, GRMZM2G092232, GRMZM2G092284, GRMZM2G092459, GRMZM2G092627, GRMZM2G092743, GRMZM2G092759, GRMZM2G093217, GRMZM2G093408, GRMZM2G093632, GRMZM2G094081, GRMZM2G094165, GRMZM2G094490, GRMZM2G094712, GRMZM2G095078, GRMZM2G095094, GRMZM2G095211, GRMZM2G095255, GRMZM2G095326, GRMZM2G095798,
GRMZM2G096107, GRMZM2G096211, GRMZM2G096596, GRMZM2G097103, GRMZM2G097282, GRMZM2G097502, GRMZM2G097775, GRMZM2G097843, GRMZM2G098237, GRMZM2G099023, GRMZM2G099160, GRMZM2G099270, GRMZM2G099461, GRMZM2G099481, GRMZM2G100315, GRMZM2G100318, GRMZM2G100403, GRMZM2G100452, GRMZM2G100467, GRMZM2G100497, GRMZM2G100662, GRMZM2G101282, GRMZM2G101422, GRMZM2G101438, GRMZM2G101463,
GRMZM2G101472, GRMZM2G102189, GRMZM2G102802, GRMZM2G102815, GRMZM2G103119, GRMZM2G103559, GRMZM2G104789, GRMZM2G105085, GRMZM2G105302, GRMZM2G105498, GRMZM2G105510, GRMZM2G105844, GRMZM2G105982, GRMZM2G106053, GRMZM2G106600, GRMZM2G106653, GRMZM2G106945, GRMZM2G107498, GRMZM2G107745, GRMZM2G108267, GRMZM2G108668, GRMZM2G108686, GRMZM2G109175, GRMZM2G109326, GRMZM2G109561,
GRMZM2G109966, GRMZM2G110063, GRMZM2G110119, GRMZM2G110688, GRMZM2G110922, GRMZM2G110952, GRMZM2G111228, GRMZM2G111261, GRMZM2G111293, GRMZM2G111637, GRMZM2G112285, GRMZM2G112309, GRMZM2G112617, GRMZM2G112836, GRMZM2G112954, GRMZM2G113135, GRMZM2G113163, GRMZM2G113202, GRMZM2G113267, GRMZM2G113276, GRMZM2G113364, GRMZM2G113453, GRMZM2G114098, GRMZM2G114126, GRMZM2G114184,
GRMZM2G114748, GRMZM2G114893, GRMZM2G114895, GRMZM2G114930, GRMZM2G114948, GRMZM2G115025, GRMZM2G115131, GRMZM2G115198, GRMZM2G115674, GRMZM2G115772, GRMZM2G116133, GRMZM2G116526, GRMZM2G117016, GRMZM2G117022, GRMZM2G117164, GRMZM2G117811, GRMZM2G117836, GRMZM2G117968, GRMZM2G118243, GRMZM2G118534, GRMZM2G118636, GRMZM2G119186, GRMZM2G120016, GRMZM2G120091, GRMZM2G120302,
GRMZM2G120563, GRMZM2G120839, GRMZM2G121516, GRMZM2G121843, GRMZM2G122116, GRMZM2G122148, GRMZM2G122277, GRMZM2G122810, GRMZM2G123212, GRMZM2G123527, GRMZM2G123644, GRMZM2G123660, GRMZM2G123909, GRMZM2G123977, GRMZM2G124066, GRMZM2G124377, GRMZM2G124436, GRMZM2G125271, GRMZM2G125345, GRMZM2G125544, GRMZM2G125635, GRMZM2G125656, GRMZM2G125768, GRMZM2G125991, GRMZM2G126128,
GRMZM2G126834, GRMZM2G126856, GRMZM2G127490, GRMZM2G127821, GRMZM2G127924, GRMZM2G128092, GRMZM2G128109, GRMZM2G128121, GRMZM2G128189, GRMZM2G128613, GRMZM2G128688, GRMZM2G128880, GRMZM2G128934, GRMZM2G128938, GRMZM2G129169, GRMZM2G129218, GRMZM2G130127, GRMZM2G130260, GRMZM2G130854, GRMZM2G131351, GRMZM2G131434, GRMZM2G131733, GRMZM2G131793, GRMZM2G132021, GRMZM2G132121,
GRMZM2G132284, GRMZM2G132301, GRMZM2G132653, GRMZM2G132753, GRMZM2G132936, GRMZM2G133121, GRMZM2G133483, GRMZM2G133652, GRMZM2G133675, GRMZM2G133986, GRMZM2G134109, GRMZM2G134162, GRMZM2G134214, GRMZM2G134325, GRMZM2G134334, GRMZM2G134424, GRMZM2G134497, GRMZM2G135286, GRMZM2G135477, GRMZM2G135743, GRMZM2G135897, GRMZM2G136081, GRMZM2G137120, GRMZM2G137236, GRMZM2G137923,
GRMZM2G137942, GRMZM2G138198, GRMZM2G138230, GRMZM2G138259, GRMZM2G138419, GRMZM2G138523, GRMZM2G138566, GRMZM2G138698, GRMZM2G138967, GRMZM2G139031, GRMZM2G139369, GRMZM2G139583, GRMZM2G140107, GRMZM2G140500, GRMZM2G140669, GRMZM2G140726, GRMZM2G140811, GRMZM2G140822, GRMZM2G140924, GRMZM2G141432, GRMZM2G141480, GRMZM2G141636, GRMZM2G141999, GRMZM2G142168, GRMZM2G142685,
GRMZM2G142857, GRMZM2G142927, GRMZM2G143008, GRMZM2G143025, GRMZM2G143238, GRMZM2G143246, GRMZM2G143433, GRMZM2G143450, GRMZM2G143767, GRMZM2G144011, GRMZM2G144739, GRMZM2G145024, GRMZM2G145374, GRMZM2G145446, GRMZM2G145633, GRMZM2G146034, GRMZM2G146209, GRMZM2G146486, GRMZM2G146589, GRMZM2G146794, GRMZM2G147288, GRMZM2G147572, GRMZM2G148453, GRMZM2G148506, GRMZM2G148555,
GRMZM2G148586, GRMZM2G148693, GRMZM2G148772, GRMZM2G149406, GRMZM2G149609, GRMZM2G150169, GRMZM2G150179, GRMZM2G150521, GRMZM2G151195, GRMZM2G151200, GRMZM2G151216, GRMZM2G151975, GRMZM2G151983, GRMZM2G151992, GRMZM2G152056, GRMZM2G152057, GRMZM2G152111, GRMZM2G152177, GRMZM2G152436, GRMZM2G152552, GRMZM2G152631, GRMZM2G152703, GRMZM2G153350, GRMZM2G153523, GRMZM2G154059,
GRMZM2G154114, GRMZM2G154119, GRMZM2G154124, GRMZM2G154165, GRMZM2G154267, GRMZM2G155343, GRMZM2G155746, GRMZM2G155767, GRMZM2G155836, GRMZM2G155974, GRMZM2G156033, GRMZM2G156145, GRMZM2G156162, GRMZM2G156174, GRMZM2G156581, GRMZM2G156713, GRMZM2G156765, GRMZM2G156827, GRMZM2G156983, GRMZM2G156986, GRMZM2G157210, GRMZM2G157310, GRMZM2G157458, GRMZM2G157605, GRMZM2G158009,
GRMZM2G158091, GRMZM2G158237, GRMZM2G158304, GRMZM2G158359, GRMZM2G158647, GRMZM2G159399, GRMZM2G159475, GRMZM2G160211, GRMZM2G161450, GRMZM2G161459, GRMZM2G161530, GRMZM2G162200, GRMZM2G162274, GRMZM2G162441, GRMZM2G162531, GRMZM2G162544, GRMZM2G162727, GRMZM2G162754, GRMZM2G163043, GRMZM2G163141, GRMZM2G163195, GRMZM2G163826, GRMZM2G163888, GRMZM2G164202, GRMZM2G164663,
GRMZM2G164963, GRMZM2G165208, GRMZM2G166537, GRMZM2G166713, GRMZM2G166745, GRMZM2G166931, GRMZM2G166956, GRMZM2G167174, GRMZM2G167356, GRMZM2G167568, GRMZM2G167718, GRMZM2G167941, GRMZM2G168002, GRMZM2G168163, GRMZM2G168170, GRMZM2G168762, GRMZM2G168791, GRMZM2G168849, GRMZM2G169000, GRMZM2G169293, GRMZM2G169333, GRMZM2G169372, GRMZM2G169562, GRMZM2G169593, GRMZM2G169617,
GRMZM2G169636, GRMZM2G169642, GRMZM2G169709, GRMZM2G169947, GRMZM2G169966, GRMZM2G169998, GRMZM2G170027, GRMZM2G170161, GRMZM2G170412, GRMZM2G170413, GRMZM2G171370, GRMZM2G171664, GRMZM2G171801, GRMZM2G171818, GRMZM2G171912, GRMZM2G172214, GRMZM2G172342, GRMZM2G172523, GRMZM2G172621, GRMZM2G172932, GRMZM2G172956, GRMZM2G173218, GRMZM2G173251, GRMZM2G173321, GRMZM2G173641,
GRMZM2G173649, GRMZM2G173826, GRMZM2G173863, GRMZM2G174263, GRMZM2G174347, GRMZM2G174716, GRMZM2G174741, GRMZM2G174797, GRMZM2G174807, GRMZM2G174906, GRMZM2G175447, GRMZM2G175525, GRMZM2G175543, GRMZM2G175782, GRMZM2G176688, GRMZM2G176698, GRMZM2G176723, GRMZM2G176963, GRMZM2G177072, GRMZM2G177198, GRMZM2G177220, GRMZM2G177438, GRMZM2G178120, GRMZM2G178227, GRMZM2G178958,
GRMZM2G178998, GRMZM2G179217, GRMZM2G179274, GRMZM2G179411, GRMZM2G179432, GRMZM2G179662, GRMZM2G179777, GRMZM2G180195, GRMZM2G180319, GRMZM2G180406, GRMZM2G180558, GRMZM2G180975, GRMZM2G181000, GRMZM2G181111, GRMZM2G181507, GRMZM2G181637, GRMZM2G300111, GRMZM2G300709, GRMZM2G300812, GRMZM2G301546, GRMZM2G303007, GRMZM2G303587, GRMZM2G304528, GRMZM2G304638, GRMZM2G304657,
GRMZM2G304965, GRMZM2G305757, GRMZM2G305996, GRMZM2G306028, GRMZM2G306070, GRMZM2G306677, GRMZM2G306935, GRMZM2G307892, GRMZM2G307992, GRMZM2G308707, GRMZM2G309950, GRMZM2G310069, GRMZM2G310175, GRMZM2G311883, GRMZM2G312081, GRMZM2G312165, GRMZM2G312226, GRMZM2G312609, GRMZM2G312693, GRMZM2G313536, GRMZM2G314386, GRMZM2G314412, GRMZM2G314898, GRMZM2G314954, GRMZM2G315140,
GRMZM2G315264, GRMZM2G316787, GRMZM2G317021, GRMZM2G317262, GRMZM2G317285, GRMZM2G317330, GRMZM2G318942, GRMZM2G319062, GRMZM2G319435, GRMZM2G320111, GRMZM2G320305, GRMZM2G320827, GRMZM2G321023, GRMZM2G321404, GRMZM2G321469, GRMZM2G321717, GRMZM2G322351, GRMZM2G322493, GRMZM2G322634, GRMZM2G323108, GRMZM2G323309, GRMZM2G324083, GRMZM2G324090, GRMZM2G324285, GRMZM2G325208,
GRMZM2G325804, GRMZM2G326335, GRMZM2G327032, GRMZM2G327208, GRMZM2G327907, GRMZM2G328168, GRMZM2G328213, GRMZM2G329867, GRMZM2G330565, GRMZM2G331566, GRMZM2G331652, GRMZM2G331723, GRMZM2G331833, GRMZM2G332258, GRMZM2G334514, GRMZM2G336718, GRMZM2G336888, GRMZM2G336962, GRMZM2G337191, GRMZM2G337387, GRMZM2G337616, GRMZM2G337714, GRMZM2G338672, GRMZM2G338853, GRMZM2G339163,
GRMZM2G339203, GRMZM2G340076, GRMZM2G340527, GRMZM2G340578, GRMZM2G341166, GRMZM2G342197, GRMZM2G342375, GRMZM2G342424, GRMZM2G342493, GRMZM2G342561, GRMZM2G344453, GRMZM2G344573, GRMZM2G347583, GRMZM2G347766, GRMZM2G348890, GRMZM2G348909, GRMZM2G348992, GRMZM2G349376, GRMZM2G349745, GRMZM2G350225, GRMZM2G350319, GRMZM2G350428, GRMZM2G350850, GRMZM2G351125, GRMZM2G351239,
GRMZM2G351330, GRMZM2G351423, GRMZM2G351729, GRMZM2G352359, GRMZM2G352431, GRMZM2G353301, GRMZM2G353343, GRMZM2G353957, GRMZM2G353990, GRMZM2G354295, GRMZM2G355185, GRMZM2G355381, GRMZM2G356204, GRMZM2G356260, GRMZM2G357081, GRMZM2G357656, GRMZM2G357804, GRMZM2G357926, GRMZM2G358381, GRMZM2G358416, GRMZM2G359105, GRMZM2G359397, GRMZM2G359822, GRMZM2G359929, GRMZM2G360339,
GRMZM2G362163, GRMZM2G362306, GRMZM2G362693, GRMZM2G362857, GRMZM2G363038, GRMZM2G363583, GRMZM2G364863, GRMZM2G365544, GRMZM2G365677, GRMZM2G367714, GRMZM2G368902, GRMZM2G370863, GRMZM2G371628, GRMZM2G371721, GRMZM2G371795, GRMZM2G372180, GRMZM2G372398, GRMZM2G373329, GRMZM2G374065, GRMZM2G374255, GRMZM2G375222, GRMZM2G375448, GRMZM2G376282, GRMZM2G376542, GRMZM2G376829,
GRMZM2G376927, GRMZM2G376957, GRMZM2G377477, GRMZM2G377487, GRMZM2G377595, GRMZM2G378490, GRMZM2G378665, GRMZM2G379002, GRMZM2G379005, GRMZM2G379286, GRMZM2G380377, GRMZM2G380665, GRMZM2G380777, GRMZM2G381283, GRMZM2G383817, GRMZM2G383854, GRMZM2G384255, GRMZM2G385182, GRMZM2G385413, GRMZM2G386088, GRMZM2G386154, GRMZM2G386415, GRMZM2G387389, GRMZM2G387890, GRMZM2G388099,
GRMZM2G388297, GRMZM2G389118, GRMZM2G389379, GRMZM2G389881, GRMZM2G389939, GRMZM2G390041, GRMZM2G390096, GRMZM2G390374, GRMZM2G390432, GRMZM2G390691, GRMZM2G391684, GRMZM2G392224, GRMZM2G392710, GRMZM2G394261, GRMZM2G395535, GRMZM2G395728, GRMZM2G395844, GRMZM2G396350, GRMZM2G396825, GRMZM2G396951, GRMZM2G397948, GRMZM2G398124, GRMZM2G398736, GRMZM2G399112, GRMZM2G399877,
GRMZM2G401561, GRMZM2G402002, GRMZM2G402307, GRMZM2G402319, GRMZM2G402653, GRMZM2G402714, GRMZM2G403010, GRMZM2G403763, GRMZM2G404377, GRMZM2G404762, GRMZM2G405185, GRMZM2G405203, GRMZM2G406268, GRMZM2G406315, GRMZM2G406712, GRMZM2G407347, GRMZM2G407605, GRMZM2G408887, GRMZM2G409589, GRMZM2G410293, GRMZM2G410865, GRMZM2G410951, GRMZM2G411046, GRMZM2G411288, GRMZM2G411764,
GRMZM2G412229, GRMZM2G412254, GRMZM2G412296, GRMZM2G412441, GRMZM2G412848, GRMZM2G414043, GRMZM2G416061, GRMZM2G417008, GRMZM2G417750, GRMZM2G418263, GRMZM2G418432, GRMZM2G419782, GRMZM2G420713, GRMZM2G421513, GRMZM2G421911, GRMZM2G422190, GRMZM2G422499, GRMZM2G422670, GRMZM2G422671, GRMZM2G423538, GRMZM2G424832, GRMZM2G426271, GRMZM2G427087, GRMZM2G428370, GRMZM2G429611,
GRMZM2G430115, GRMZM2G430390, GRMZM2G430623, GRMZM2G432579, GRMZM2G432850, GRMZM2G433117, GRMZM2G433624, GRMZM2G433801, GRMZM2G435497, GRMZM2G435993, GRMZM2G437460, GRMZM2G438178, GRMZM2G438301, GRMZM2G438722, GRMZM2G438840, GRMZM2G438963, GRMZM2G438967, GRMZM2G439908, GRMZM2G440221, GRMZM2G441325, GRMZM2G441932, GRMZM2G443180, GRMZM2G443447, GRMZM2G443548, GRMZM2G443888,
GRMZM2G444817, GRMZM2G445059, GRMZM2G445296, GRMZM2G445588, GRMZM2G445616, GRMZM2G445791, GRMZM2G445999, GRMZM2G446050, GRMZM2G446189, GRMZM2G446213, GRMZM2G447976, GRMZM2G448213, GRMZM2G450125, GRMZM2G451792, GRMZM2G452633, GRMZM2G453148, GRMZM2G453438, GRMZM2G454081, GRMZM2G454424, GRMZM2G455087, GRMZM2G455115, GRMZM2G455587, GRMZM2G455749, GRMZM2G456123, GRMZM2G456132,
GRMZM2G456238, GRMZM2G457347, GRMZM2G457699, GRMZM2G457909, GRMZM2G457929, GRMZM2G458761, GRMZM2G458776, GRMZM2G460864, GRMZM2G461269, GRMZM2G462140, GRMZM2G462625, GRMZM2G463904, GRMZM2G464891, GRMZM2G465165, GRMZM2G465310, GRMZM2G465333, GRMZM2G466265, GRMZM2G466908, GRMZM2G467086, GRMZM2G467263, GRMZM2G467497, GRMZM2G468260, GRMZM2G468682, GRMZM2G468799, GRMZM2G469002,
GRMZM2G469828, GRMZM2G470365, GRMZM2G470608, GRMZM2G470671, GRMZM2G471139, GRMZM2G472226, GRMZM2G472690, GRMZM2G473697, GRMZM2G473915, GRMZM2G474129, GRMZM2G474537, GRMZM2G475197, GRMZM2G475305, GRMZM2G475362, GRMZM2G475380, GRMZM2G476822, GRMZM2G477415, GRMZM2G477688, GRMZM2G479529, GRMZM2G479552, GRMZM2G479610, GRMZM2G479668, GRMZM2G479987, GRMZM2G480002, GRMZM2G480620,
GRMZM2G481184, GRMZM2G481201, GRMZM2G481210, GRMZM2G481604, GRMZM2G481888, GRMZM2G484344, GRMZM2G487359, GRMZM2G488458, GRMZM2G504293, GRMZM2G505380, GRMZM2G514443, GRMZM2G515595, GRMZM2G519073, GRMZM2G531052, GRMZM2G532387, GRMZM2G536238, GRMZM2G537291, GRMZM2G540538, GRMZM2G542990, GRMZM2G543629, GRMZM2G544990, GRMZM2G548817, GRMZM2G553687, GRMZM2G556600, GRMZM2G556667,
GRMZM2G563732, GRMZM2G565940, GRMZM2G589470, GRMZM2G589696, GRMZM2G700146, GRMZM2G700595, GRMZM2G700742, GRMZM2G701066, GRMZM2G701082, GRMZM2G701669, GRMZM2G701850, GRMZM2G701981, GRMZM2G703013, GRMZM2G703309, GRMZM5G800380, GRMZM5G802115, GRMZM5G802232, GRMZM5G803275, GRMZM5G803308, GRMZM5G803490, GRMZM5G803992, GRMZM5G804773, GRMZM5G805493, GRMZM5G805526, GRMZM5G805585,
GRMZM5G805627, GRMZM5G806257, GRMZM5G806622, GRMZM5G806833, GRMZM5G806839, GRMZM5G807560, GRMZM5G807791, GRMZM5G808350, GRMZM5G808811, GRMZM5G810061, GRMZM5G810275, GRMZM5G811176, GRMZM5G811428, GRMZM5G811912, GRMZM5G812553, GRMZM5G813259, GRMZM5G813804, GRMZM5G813886, GRMZM5G813909, GRMZM5G815165, GRMZM5G815353, GRMZM5G816228, GRMZM5G816582, GRMZM5G818186, GRMZM5G818347,
GRMZM5G818655, GRMZM5G819052, GRMZM5G820122, GRMZM5G820287, GRMZM5G820617, GRMZM5G820650, GRMZM5G821027, GRMZM5G821252, GRMZM5G821551, GRMZM5G823157, GRMZM5G824439, GRMZM5G824920, GRMZM5G825025, GRMZM5G825524, GRMZM5G827266, GRMZM5G828312, GRMZM5G829304, GRMZM5G829831, GRMZM5G830596, GRMZM5G830776, GRMZM5G831102, GRMZM5G831519, GRMZM5G831843, GRMZM5G833054, GRMZM5G833140,
GRMZM5G833323, GRMZM5G833660, GRMZM5G836729, GRMZM5G837018, GRMZM5G837145, GRMZM5G839416, GRMZM5G839757, GRMZM5G840487, GRMZM5G841900, GRMZM5G842058, GRMZM5G842484, GRMZM5G842508, GRMZM5G842961, GRMZM5G842990, GRMZM5G843474, GRMZM5G844173, GRMZM5G844465, GRMZM5G846196, GRMZM5G846719, GRMZM5G847377, GRMZM5G847505, GRMZM5G848879, GRMZM5G849149, GRMZM5G849919, GRMZM5G850786,
GRMZM5G850966, GRMZM5G850986, GRMZM5G852097, GRMZM5G852185, GRMZM5G852396, GRMZM5G852533, GRMZM5G853988, GRMZM5G856297, GRMZM5G856812, GRMZM5G856966, GRMZM5G857090, GRMZM5G857724, GRMZM5G858249, GRMZM5G860137, GRMZM5G860152, GRMZM5G861196, GRMZM5G861442, GRMZM5G861985, GRMZM5G862101, GRMZM5G862317, GRMZM5G862643, GRMZM5G863784, GRMZM5G865811, GRMZM5G867831, GRMZM5G868647,
GRMZM5G869550, GRMZM5G870572, GRMZM5G870592, GRMZM5G870629, GRMZM5G871592, GRMZM5G871861, GRMZM5G872217, GRMZM5G872499, GRMZM5G874500, GRMZM5G874545, GRMZM5G876616, GRMZM5G877500, GRMZM5G877941, GRMZM5G878603, GRMZM5G880508, GRMZM5G883686, GRMZM5G883969, GRMZM5G885285, GRMZM5G885644, GRMZM5G886177, GRMZM5G886709, GRMZM5G886765, GRMZM5G887631, GRMZM5G887890, GRMZM5G890561,
GRMZM5G890843, GRMZM5G890865, GRMZM5G891159, GRMZM5G891295, GRMZM5G891739, GRMZM5G891944, GRMZM5G892787, GRMZM5G892879, GRMZM5G893343, GRMZM5G893649, GRMZM5G893782, GRMZM5G894016, GRMZM5G894432, GRMZM5G894568, GRMZM5G895663, GRMZM5G897546, GRMZM5G897944, GRMZM5G897976, GRMZM5G898269, GRMZM6G025093, GRMZM6G101378, GRMZM6G191662, GRMZM6G260565, GRMZM6G317966, GRMZM6G441248,
GRMZM6G772588, GRMZM6G787651, mbd117, MIR156i, MIR156k, MIR171d, MIR397a, MIR528b, MIR529, OBAP2A, sbp18, VP8
